Hyaluronan biosynthesis in Oryzias latipes

Class: Glycan biosynthesis. Proteins placed by automatic annotation (unreviewed entries).

Member: hyaluronan synthase (EC 2.4.1.212). Genes: has2 (A0A3B3HTG8)
  N-acetyl-beta-D-glucosaminyl-(1->4)-[hyaluronan](n) + UDP-alpha-D-glucuronate = [hyaluronan](n+1) + UDP + H(+) [RHEA:12528]
  [hyaluronan](n) + UDP-N-acetyl-alpha-D-glucosamine = N-acetyl-beta-D-glucosaminyl-(1->4)-[hyaluronan](n) + UDP + H(+) [RHEA:20465]
